Oxidative phosphorylation - Ancylobacter pratisalsi
KEGG pathway apra00190
Organism: Ancylobacter pratisalsi (Prokaryotes > Bacteria > Alphaproteobacteria > Ancylobacter)
Derived from the reference map by orthology, which does not show that the pathway is active here.
Class: Metabolism > Energy metabolism

Genes:
* G3A50_19520: NADH-quinone oxidoreductase subunit
* G3A50_19525: NADH-quinone oxidoreductase subunit
* G3A50_19530: NADH-quinone oxidoreductase subunit

Modules complete in this genome:
* Cytochrome c oxidase, cbb3-type (M00156)
* Cytochrome bd ubiquinol oxidase (M00153)
* NADH:quinone oxidoreductase, prokaryotes (M00144)
* Succinate dehydrogenase, prokaryotes (M00149)
* Cytochrome bc1 complex respiratory unit (M00151)
* Cytochrome c oxidase, prokaryotes (M00155)
* Cytochrome o ubiquinol oxidase (M00417)
* F-type ATPase, prokaryotes and chloroplasts (M00157)
